Ubiquinone biosynthesis in Stakelama sediminis

Class: Cofactor biosynthesis. Proteins placed by automatic annotation (unreviewed entries).

Member: 4-hydroxybenzoate polyprenyltransferase (EC 2.5.1.39). Genes: ubiA (FHR23_002064, A0A840Z065)
  all-trans-octaprenyl diphosphate + 4-hydroxybenzoate = 4-hydroxy-3-(all-trans-octaprenyl)benzoate + diphosphate [RHEA:27782]
Member: 2-methoxy-6-polyprenyl-1,4-benzoquinol methylase (EC 2.1.1.201); demethylmenaquinone methyltransferase (EC 2.1.1.163). Genes: ubiE (FHR23_000244, A0A840YUV1)
  a 2-methoxy-6-(all-trans-polyprenyl)benzene-1,4-diol + S-adenosyl-L-methionine = a 5-methoxy-2-methyl-3-(all-trans-polyprenyl)benzene-1,4-diol + S-adenosyl-L-homocysteine + H(+) [RHEA:28286]
  a 2-demethylmenaquinol + S-adenosyl-L-methionine = a menaquinol + S-adenosyl-L-homocysteine + H(+) [RHEA:42640]
Member: 3-demethoxyubiquinol 3-hydroxylase (EC 1.14.99.60). Genes: coq7 (FHR23_000887, A0A840YWP8)
  a 5-methoxy-2-methyl-3-(all-trans-polyprenyl)benzene-1,4-diol + AH2 + O2 = a 3-demethylubiquinol + A + H2O [RHEA:50908]
Other members. Genes: FHR23_000245 (A0A840YUM4), FHR23_000703 (A0A840YW83), FHR23_002208 (A0A840Z0J7)
